Tricarboxylic acid cycle in Haloplanus aerogenes

Class: Carbohydrate metabolism. Proteins placed by automatic annotation (unreviewed entries).

Sub-pathway: (S)-malate from fumarate
Step 1 of 1: fumarate hydratase (EC 4.2.1.2). Genes: fumC (DU502_13765, A0A3M0D8Z0)
  (S)-malate = fumarate + H2O [RHEA:12460]

Sub-pathway: isocitrate from oxaloacetate
Step 1 of 2: citrate synthase (unknown stereospecificity) (EC 2.3.3.16); citrate (Si)-synthase (EC 2.3.3.1). Genes: DU502_04360 (A0A3M0DUS9)
  oxaloacetate + acetyl-CoA + H2O = citrate + CoA + H(+) [RHEA:16845]

Sub-pathway: succinate from succinyl-CoA (ligase route)
Step 1 of 1: succinate--CoA ligase (ADP-forming) (EC 6.2.1.5); succinate--CoA ligase (GDP-forming) (EC 6.2.1.4). Genes: sucD (DU502_10600, A0A3G8QWJ4), sucC (DU502_10605, A0A3G8QXH1)
  succinate + ATP + CoA = succinyl-CoA + ADP + phosphate [RHEA:17661]
  GTP + succinate + CoA = succinyl-CoA + GDP + phosphate [RHEA:22120]
